fatty acid β-oxidation IV (unsaturated, even number)

Organism: Zea mays
Source: CornCyc table of 20230103 (computationally predicted pathway/genome database)

Reaction steps:
1. a 2,3,4-saturated (3R)-3-hydroxyacyl-CoA <=> a 2,3,4-saturated (3S)-3-hydroxyacyl-CoA (EC 5.1.2.3; OHBUTYRYL-COA-EPIM-RXN)
   no enzyme is linked to this step in the database
2. a 2,3,4-saturated (3R)-3-hydroxyacyl-CoA => a (2E)-2-enoyl-CoA + H2O (EC 4.2.1.119; RXN-7699)
   enzyme: D-specific enoyl-CoA hydratase, encoded by Zm00001eb088630, Zm00001eb104070, Zm00001eb211510, Zm00001eb321160, Zm00001eb373290
3. a (2E,4Z)-2,4-dienoyl-CoA + NADPH + H+ => a (3E)-3-enoyl-CoA + NADP+ (EC 1.3.1.124; RXN-7835)
   no enzyme is linked to this step in the database
4. a (3E)-3-enoyl-CoA <=> a (2E)-2-enoyl-CoA (EC 5.3.3.8; RXN-7836)
   enzyme: enoyl-CoA isomerase, encoded by Zm00001eb116970, Zm00001eb120380, Zm00001eb203470, Zm00001eb237380, Zm00001eb237390, Zm00001eb285730, Zm00001eb293360, Zm00001eb338180, Zm00001eb340720, Zm00001eb423650
5. a (2E)-2-enoyl-CoA + H2O <=> a 2,3,4-saturated (3S)-3-hydroxyacyl-CoA (EC 4.2.1.17; ENOYL-COA-HYDRAT-RXN)
   enzyme: enoyl-CoA hydratase, encoded by Zm00001eb023080, Zm00001eb116090, Zm00001eb116970, Zm00001eb203470, Zm00001eb237380, Zm00001eb237390, Zm00001eb249240, Zm00001eb249250, Zm00001eb285730, Zm00001eb318240, Zm00001eb340720, Zm00001eb409740
   follows step 2

Genes (21): Zm00001eb088630, Zm00001eb104070, Zm00001eb211510, Zm00001eb321160, Zm00001eb373290, Zm00001eb116970, Zm00001eb120380, Zm00001eb203470, Zm00001eb237380, Zm00001eb237390, Zm00001eb285730, Zm00001eb293360, Zm00001eb338180, Zm00001eb340720, Zm00001eb423650, Zm00001eb023080, Zm00001eb116090, Zm00001eb249240, Zm00001eb249250, Zm00001eb318240, Zm00001eb409740

Identifier: PWY-5138
Synonyms: fatty acid β-oxidation IV (unsaturated, even number)
Pathway class: Fatty Acid Degradation
Evidence in the reference record: computational

Summary (from the reference record of this pathway):
Some of the most prevalent fatty acids in lipid storage tissues, such as linoleate and α-linolenate, contain cis-double bonds on even-numbered carbons. When such fatty acids are processed by the first enzyme of the core β-oxidation pathway, short-chain acyl-CoA oxidase (see fatty acid β-oxidation II (plant peroxisome)), they are converted into a (2E,4Z)-2,4-dienoyl-CoA. This intermediate cannot proceed directly through the core β-oxidation pathway, and must be processed via either of two alternative routes. In the first route a (2E,4Z)-2,4-dienoyl-CoA enters the so called reductase/isomerase pathway, which involves the enzymes 2,4-dienoyl-CoA reductase and delta-3, delta2-enoyl-CoA isomerase. In this route the dienoyl-CoA is converted to a (2E)-2-enoyl-CoA, which can be processed further by the core β-oxidation pathway. Alternatively, a (2E,4Z)-2,4-dienoyl-CoA can be converted to a (2Z)-2-enoyl-CoA through one more cycle of core beta-oxidation pathway. A cis-2-enoyl-CoA cannot be completely degraded via the core β-oxidation pathway since its hydratation yields a 2,3,4-saturated (3R)-3-hydroxyacyl-CoA which is not a substrate for ENZRXN-12592. Thus, the D-3-hydroxyacyl-CoA enters the so called epimerase pathway that involves converting a 2,3,4-saturated (3R)-3-hydroxyacyl-CoA to a 2,3,4-saturated (3S)-3-hydroxyacyl-CoA by ENZRXN-12606. Alternatively, this conversion can be performed by two stereo-specific enoyl-CoA hydratases. The L-3-hydroxyacyl-CoA then returns to the core β-oxidation pathway for complete degradation. The ENZRXN-12609 and ENZRXN-12606 activities, together with two enzyme activities also found in the core β-oxidation pathway, namely ENZRXN-12601 (2-enoyl-CoA hydratase I) and ENZRXN-12592, are attributed to a single multifunctional protein (MFP). Studies in Cucumis sativus cotyledon suggested the epimerase pathway is much more effective than the reductase/isomerase pathway [PMID 1879422], whereas studies in Arabidopsis thaliana indicated that both pathways have a similar contribution [PMID 11080293].
